Path2Models BMID000000140574: alpha-Linolenic acid metabolism
Organism: Acidovorax sp. (strain JS42)
11 reactions and 19 genes.
The model assigns no subsystems; reactions are grouped by the KEGG pathway of their KEGG reaction, so a group may be only a fragment of its pathway. Arrows are two-way because the pipeline did not curate directions.

- CoA + OPC4-3-ketoacyl-CoA <-> acetyl-CoA(4-) + jasmonoyl-CoA in the intracellular. R07899 (EC 2.3.1.16), encoded by Ajs_0595 or MetaCyc_GHWE_105_MONOMER. KEGG R07899.
- CoA + OPC6-3-ketoacyl-CoA <-> acetyl-CoA(4-) + OPC4-CoA in the intracellular. R07895 (EC 2.3.1.16), encoded by Ajs_0595 or MetaCyc_GHWE_105_MONOMER. KEGG R07895.
- CoA + OPC8-3-ketoacyl-CoA <-> acetyl-CoA(4-) + OPC6-CoA in the intracellular. R07891 (EC 2.3.1.16), encoded by Ajs_0595 or MetaCyc_GHWE_105_MONOMER. KEGG R07891.
- alpha-linolenate + 1-acylglycerophosphocholine <-> a 1,2-diacyl-sn-glycero-3-phosphocholine + H2O in the intracellular. R07859 (EC 3.1.1.4), encoded by Ajs_3867. KEGG R07859.
- 2-acylglycerophosphocholine + alpha-linolenate <-> a 1,2-diacyl-sn-glycero-3-phosphocholine + H2O in the intracellular. R07860 (EC 3.1.1.32), encoded by Ajs_3867. KEGG R07860.
- H(+) + NADH(2-) + OPC4-3-ketoacyl-CoA <-> OPC4-3-hydroxyacyl-CoA + NAD(+) in the intracellular. R07898 (EC 1.1.1.211, 1.1.1.35), encoded by MetaCyc_GHWE_3787_MONOMER or MetaCyc_GHWE_596_MONOMER or MetaCyc_GHWE_1804_MONOMER. KEGG R07898.
- H2O + OPC4-trans-2-enoyl-CoA <-> OPC4-3-hydroxyacyl-CoA in the intracellular. R07897 (EC 4.2.1.17, 4.2.1.74), encoded by MetaCyc_GHWE_110_MONOMER or MetaCyc_GHWE_1086_MONOMER or MetaCyc_GHWE_1803_MONOMER or MetaCyc_GHWE_63_MONOMER or MetaCyc_GHWE_107_MONOMER or MetaCyc_GHWE_122_MONOMER or MetaCyc_GHWE_600_MONOMER or MetaCyc_GHWE_1706_MONOMER or MetaCyc_GHWE_2588_MONOMER or MetaCyc_GHWE_2854_MONOMER or MetaCyc_GHWE_3669_MONOMER or MetaCyc_GHWE_3783_MONOMER or MetaCyc_GHWE_3809_MONOMER. KEGG R07897.
- H(+) + NADH(2-) + OPC6-3-ketoacyl-CoA <-> OPC6-3-hydroxyacyl-CoA + NAD(+) in the intracellular. R07894 (EC 1.1.1.211, 1.1.1.35), encoded by MetaCyc_GHWE_3787_MONOMER or MetaCyc_GHWE_596_MONOMER or MetaCyc_GHWE_1804_MONOMER. KEGG R07894.
- H2O + OPC6-trans-2-enoyl-CoA <-> OPC6-3-hydroxyacyl-CoA in the intracellular. R07893 (EC 4.2.1.17, 4.2.1.74), encoded by MetaCyc_GHWE_110_MONOMER or MetaCyc_GHWE_1086_MONOMER or MetaCyc_GHWE_1803_MONOMER or MetaCyc_GHWE_63_MONOMER or MetaCyc_GHWE_107_MONOMER or MetaCyc_GHWE_122_MONOMER or MetaCyc_GHWE_600_MONOMER or MetaCyc_GHWE_1706_MONOMER or MetaCyc_GHWE_2588_MONOMER or MetaCyc_GHWE_2854_MONOMER or MetaCyc_GHWE_3669_MONOMER or MetaCyc_GHWE_3783_MONOMER or MetaCyc_GHWE_3809_MONOMER. KEGG R07893.
- H(+) + NADH(2-) + OPC8-3-ketoacyl-CoA <-> OPC8-3-hydroxyacyl-CoA + NAD(+) in the intracellular. R07890 (EC 1.1.1.211, 1.1.1.35), encoded by MetaCyc_GHWE_3787_MONOMER or MetaCyc_GHWE_596_MONOMER or MetaCyc_GHWE_1804_MONOMER. KEGG R07890.
- H2O + OPC8-trans-2-enoyl-CoA <-> OPC8-3-hydroxyacyl-CoA in the intracellular. R07889 (EC 4.2.1.17, 4.2.1.74), encoded by MetaCyc_GHWE_110_MONOMER or MetaCyc_GHWE_1086_MONOMER or MetaCyc_GHWE_1803_MONOMER or MetaCyc_GHWE_63_MONOMER or MetaCyc_GHWE_107_MONOMER or MetaCyc_GHWE_122_MONOMER or MetaCyc_GHWE_600_MONOMER or MetaCyc_GHWE_1706_MONOMER or MetaCyc_GHWE_2588_MONOMER or MetaCyc_GHWE_2854_MONOMER or MetaCyc_GHWE_3669_MONOMER or MetaCyc_GHWE_3783_MONOMER or MetaCyc_GHWE_3809_MONOMER. KEGG R07889.